One subsystem of KBase model GCF_001022135.1, a genome-scale metabolic model of Phytobacter ursingii: 20 reactions and 23 genes.
The model file names no subsystems; reactions are grouped by the subsystem or pathway that their identifiers have in BiGG, VMH, KEGG or MetaCyc, so a group may be only a fragment of its pathway.

- ATP + Shikimate ⇌ ADP + H+ + 3-phosphoshikimate in the cytosol. ATP:shikimate 3-phosphotransferase (EC 2.7.1.71), encoded by AB182_RS27445 or AB182_RS20020.
- Phosphoenolpyruvate + 3-phosphoshikimate ⇌ Phosphate + 5-O--1-Carboxyvinyl-3-phosphoshikimate in the cytosol. Phosphoenolpyruvate:3-phosphoshikimate 5-O-(1-carboxyvinyl)-transferase (EC 2.5.1.19), encoded by AB182_RS16540.
- 5-O--1-Carboxyvinyl-3-phosphoshikimate → Phosphate + Chorismate in the cytosol. 5-O-(1-Carboxyvinyl)-3-phosphoshikimate phosphate-lyase (chorismate-forming) (EC 4.2.3.5), encoded by AB182_RS06700.
- L-Glutamine + Chorismate → Pyruvate + L-Glutamate + H+ + Anthranilate in the cytosol. Chorismate pyruvate-lyase (amino-accepting) (EC 4.1.3.27), encoded by AB182_RS13170 and AB182_RS13165.
- Anthranilate + PRPP → PPi + H+ + N-5-phosphoribosyl-anthranilate in the cytosol. N-(5-Phospho-D-ribosyl)anthranilate:pyrophosphate phosphoribosyl-transferase (EC 2.4.2.18), encoded by AB182_RS13170.
- N-5-phosphoribosyl-anthranilate ⇌ 1-(2-carboxyphenylamino)-1-deoxyribulose 5-phosphate in the cytosol. N-(5-Phospho-beta-D-ribosyl)anthranilate ketol-isomerase (EC 5.3.1.24), encoded by AB182_RS13175.
- H+ + 1-(2-carboxyphenylamino)-1-deoxyribulose 5-phosphate → H2O + CO2 + Indoleglycerol phosphate in the cytosol. 1-(2-Carboxyphenylamino)-1-deoxy-D-ribulose-5-phosphate carboxy-lyase(cyclizing) (EC 4.1.1.48), encoded by AB182_RS13175.
- Indoleglycerol phosphate ⇌ Glyceraldehyde3-phosphate + indol in the cytosol. (1S,2R)-1-C-(indol-3-yl)glycerol 3-phosphate D-glyceraldehyde-3-phosphate-lyase (EC 4.1.2.8, 4.2.1.20), encoded by AB182_RS13185 and AB182_RS13180.
- L-Serine + indol → H2O + L-Tryptophan in the cytosol. L-serine hydro-lyase (adding indole; L-tryptophan-forming) (EC 4.2.1.122, 4.2.1.20), encoded by AB182_RS13185 and AB182_RS13180.
- NH3 + Chorismate → H2O + Pyruvate + H+ + Anthranilate in the cytosol. chorismate pyruvate-lyase (amino-accepting; anthranilate-forming) (EC 4.1.3.27), encoded by AB182_RS13170 and AB182_RS13165.
- Chorismate → Prephenate in the cytosol. Chorismate pyruvatemutase (EC 5.4.99.5), no gene assigned.
- NAD + Prephenate → NADH + CO2 + p-hydroxyphenylpyruvate in the cytosol. Prephenate:NAD+ oxidoreductase(decarboxylating) (EC 1.3.1.12), encoded by AB182_RS05460.
- NADP + Prephenate → NADPH + CO2 + p-hydroxyphenylpyruvate in the cytosol. Prephenate:NADP+ oxidoreductase(decarboxylating) (EC 1.3.1.13), encoded by AB182_RS05460.
- H+ + Prephenate → H2O + CO2 + Phenylpyruvate in the cytosol. prephenate hydro-lyase (decarboxylating; phenylpyruvate-forming) (EC 4.2.1.51, 4.2.1.91), encoded by AB182_RS05470.
- Oxaloacetate + Pretyrosine ⇌ L-Aspartate + Prephenate in the cytosol. L-arogenate:2-oxoglutarate aminotransferase (EC 2.6.1.57, 2.6.1.78), encoded by AB182_RS28785 and AB182_RS23365.
- NADP + Shikimate ⇌ NADPH + H+ + 3-Dehydroshikimate in the cytosol. Shikimate:NADP+ 3-oxidoreductase (EC 1.1.1.25, 1.1.1.282), encoded by AB182_RS27930 or AB182_RS21340 or AB182_RS23585.
- H2O + Phosphoenolpyruvate + D-Erythrose4-phosphate → Phosphate + DAHP in the cytosol. Phosphoenolpyruvate:D-erythrose-4-phosphate C-(1-carboxyvinyl)transferase (phosphate hydrolysing, 2-carboxy-2-oxoethyl-forming) (EC 2.5.1.54, 4.1.2.15), encoded by AB182_RS05455 and AB182_RS17470 and AB182_RS10315.
- DAHP → Phosphate + 5-Dehydroquinate in the cytosol. 2-Dehydro-3-deoxy-D-arabino-heptonate 7-phosphate phosphate-lyase (cyclyzing) (EC 4.2.3.4), encoded by AB182_RS27450.
- 5-Dehydroquinate → H2O + 3-Dehydroshikimate in the cytosol. 3-Dehydroquinate hydro-lyase (EC 4.2.1.10), encoded by AB182_RS21350 or AB182_RS14030.
- Pyrroloquinoline-quinone + Quinate → 5-Dehydroquinate + PQQH2 in the cytosol. Quinate:pyrroloquinoline-quinone 3-oxidoreductase (EC 1.1.5.8, 1.1.99.25), encoded by AB182_RS12695.

Subsystem: Phenylalanine, tyrosine and tryptophan biosynthesis